N-acetylneuraminate degradation in Equus caballus

Class: Amino-sugar metabolism. Proteins placed by automatic annotation (unreviewed entries).

Sub-pathway: D-fructose 6-phosphate from N-acetylneuraminate
Step 4 of 5: N-acetylglucosamine-6-phosphate deacetylase (EC 3.5.1.25). Genes: AMDHD2 (F6PZ12)
  N-acetyl-D-glucosamine 6-phosphate + H2O = D-glucosamine 6-phosphate + acetate [RHEA:22936]

Not placed at a step:
Member: N-acylglucosamine 2-epimerase (EC 5.1.3.8). Genes: RENBP (F7B0V7)
  an N-acyl-D-glucosamine = an N-acyl-D-mannosamine [RHEA:19033]
